Sulfur metabolism in Capnocytophaga bilenii
Subsystem of 2819369.3 (emmamglass/ProbioticsAndWomensHealth), a genome-scale metabolic model of Capnocytophaga bilenii. It holds 3 reactions and 2 genes.
The model file names no subsystems; reactions are grouped by the subsystem or pathway that their identifiers have in BiGG, VMH, KEGG or MetaCyc, so a group may be only a fragment of its pathway.
Gene identifiers with a prefix, such as capf:FOC45_06045, appear to be sequence matches in KEGG and can belong to other species.

1. 3'-Phospho-5'-Adenylyl Sulfate 3'-Phosphohydrolase (rxn33222_c), EC 3.1.3.7
   H2O + 3-phosphoadenylylsulfate → Phosphate + APS  (cytosol)
   Genes: capf:FOC45_06045

2. Phosphoadenylyl-Sulfate Reductase (Thioredoxin) (rxn33736_c), EC 1.8.4.8
   3-phosphoadenylylsulfate + trdrd ⇌ Adenosine 3-5-bisphosphate + H+ + Sulfite + trdox  (cytosol)
   Genes: chg:AXF12_04615

3. Hydrogen-sulfide:ferredoxin oxidoreductase (rxn14057_c), EC 1.8.7.1
   3 H2O + H2S + 6 Oxidizedferredoxin ⇌ 6 H+ + Sulfite + 6 Reducedferredoxin  (cytosol)

Genes: capf:FOC45_06045, chg:AXF12_04615